Sulfur metabolism in Corynebacteriumruchotii NCTC10254
Subsystem of AGORA2 Corynebacteriumruchotii NCTC10254, a genome-scale metabolic model of Corynebacteriumruchotii NCTC10254, version 2.01. It holds 4 reactions and 5 genes.
Reactions are grouped by the subsystem they have in other AGORA2 strains.

reaction | equation | compartment | EC | gene rule | PMID
FXXRDO: Sulfite reductase (ferredoxin) | 3 Oxidized ferredoxin + 3 Water + Hydrogen sulfide <=> 3 Reduced ferredoxin + 2 proton + Sulfite | cytoplasm | 1.8.7.1 | DR045_RS07845 | -
SADT2: Sulfate adenyltransferase | ATP + GTP + Water + sulfate => 5-adenylyl sulfate(2-) + GDP + hydrogenphosphate + Diphosphate | cytoplasm | 2.7.7.4 | DR045_RS07830 and DR045_RS07825 | -
PAAMOR: AMP,sulfite:thioredoxin-disulfide oxidoreductase(adenosine-5-phosphosulfate-forming) | Water + Phosphoadenosine phosphosulfate + Reduced thioredoxin => AMP + 2 proton + hydrogenphosphate + Sulfite + Oxidized thioredoxin | cytoplasm | 1.8.4.10 | DR045_RS07835 and DR045_RS07835 | -
TRDRr: Thioredoxin reductase (EC 1.8.1.9) | proton + Nicotinamide adenine dinucleotide phosphate - reduced + Oxidized thioredoxin <=> Nicotinamide adenine dinucleotide phosphate + Reduced thioredoxin | cytoplasm | 1.8.1.9 | DR045_RS04160 | -

Genes: DR045_RS07845, DR045_RS07835, DR045_RS07830, DR045_RS07825, DR045_RS04160